# Nitrogen metabolism - Corynebacterium amycolatum
KEGG pathway camc00910
Organism: Corynebacterium amycolatum (Prokaryotes > Bacteria > Actinomycetota > Corynebacterium)
Genes are placed on KEGG's reference pathway by orthology. The organism may not use every step.
Class: Metabolism > Energy metabolism

The biological process of the nitrogen cycle is a complex interplay among different microorganisms catalyzing different reactions, where nitrogen is found in various oxidation states ranging from +5 in nitrate to -3 in ammonia. The core nitrogen cycle involves four reduction pathways and two oxidation pathways. Nitrogen fixation is the process of reducing atmospheric molecular nitrogen to ammonia, a biologically useful reduced form incorporated into amino acids and other vital compounds. The ability of fixing atmospheric nitrogen by the nitrogenase enzyme complex is present in restricted prokaryotes (diazotrophs). The other reduction pathways are assimilatory nitrate reduction and dissimilatory nitrate reduction both for conversion to ammonia, and denitrification. Denitrification is a respiration in which nitrate or nitrite is reduced as a terminal electron acceptor under low oxygen or anoxic conditions, producing gaseous nitrogen compounds (N2, NO and N2O) to the atmosphere. The two oxidation pathways are nitrification and anaerobic ammonium oxidation (anammox). Nitrification is the oxidation of ammonia (NH3) with oxygen into nitrite followed by the oxidation of nitrite into nitrate. The first step is performed by ammonia-oxidizing microorganisms (e.g., Nitrosomonas and Nitrosococcus) and the second step by nitrite-oxidizing microorganisms (e.g., Nitrobacter). Anammox is a biochemical process of oxidizing ammonium (NH4+) into dinitrogen gas (N2) using nitrite as an electron acceptor. It occurs in the anammoxosome, a membrane bound compartment inside the cytoplasm, of anammox bacteria (e.g., Planctomycetes).

Reactions
  Nitrite => Nitric oxide. Nitric oxide + H2O + Ferricytochrome c <=> Nitrite + Ferrocytochrome c + H+ (R00783, EC 1.7.2.1). Catalysed by nitrite reductase (NO-forming): I6I65_07855.
  Nitrite => Nitric oxide. Nitric oxide + H2O + Oxidized azurin <=> Nitrite + Reduced azurin + H+ (R00785, EC 1.7.2.1). Catalysed by nitrite reductase (NO-forming): I6I65_07855.
  Ammonia => L-Glutamine. ATP + L-Glutamate + Ammonia <=> ADP + Orthophosphate + L-Glutamine (R00253, EC 6.3.1.2). Catalysed by glutamine synthetase: glnA (I6I65_04065), glnA (I6I65_04075), I6I65_04155.
  L-Glutamate <=> Ammonia. L-Glutamate + NADP+ + H2O <=> 2-Oxoglutarate + Ammonia + NADPH + H+ (R00248, EC 1.4.1.13, 1.4.1.4). Catalysed by glutamate dehydrogenase (NADP+): gdhA (I6I65_03445); glutamate synthase (NADPH) large chain: gltB (I6I65_07845); glutamate synthase (NADPH) small chain: I6I65_07850.
  L-Glutamine => L-Glutamate. 2 L-Glutamate + NADP+ <=> L-Glutamine + 2-Oxoglutarate + NADPH + H+ (R00114, EC 1.4.1.13). Catalysed by glutamate synthase (NADPH) large chain: gltB; glutamate synthase (NADPH) small chain: I6I65_07850.
  CO2 => HCO3-. HCO3- + H+ <=> CO2 + H2O (R10092, EC 4.2.1.1). Catalysed by carbonic anhydrase: I6I65_06105.
  2-Nitropropane => Nitrite. Ethylnitronate + Oxygen + Reduced FMN <=> Acetaldehyde + Nitrite + FMN + H2O (R00025, EC 1.13.12.16). Catalysed by nitronate monooxygenase: I6I65_06945.
